Organism: Robinsoniella peoriensis. Proteins placed by automatic annotation (unreviewed entries).

Sub-pathway: ppGpp from GTP
Step 1 of 2: GTP diphosphokinase (EC 2.7.6.5). Genes: relA (DSM106044_02123, A0A4U8Q9P6)
  GTP + ATP = guanosine 3'-diphosphate 5'-triphosphate + AMP [RHEA:22088]

Not placed at a step:
Other members. Genes: ywaC_2 (DSM106044_01891, A0A4U8Q875), ywaC_1 (DSM106044_01712, A0A4U8Q8N7), yjbM (DSM106044_00254, A0A4U8QCC1)

Pathway: ppGpp biosynthesis (purine metabolism) in Robinsoniella peoriensis.
